# Protein biosynthesis > ribosome biogenesis > large ribosomal subunit (LSU) > LSU proteome > component RPP3

Organism: Carica papaya
Source: MapMan bin assignment (PLAZA 5.0)

Genes assigned to this bin (1):
- Cpa.g.sc95.32

Identifier: 17.1.2.1.48
Parent bin: Protein biosynthesis > ribosome biogenesis > large ribosomal subunit (LSU) > LSU proteome
